Isopentenyl diphosphate biosynthesis via mevalonate pathway in Ceraceosorus bombacis

Class: Isoprenoid biosynthesis. Proteins placed by automatic annotation (unreviewed entries).

Sub-pathway: isopentenyl diphosphate from (R)-mevalonate
Step 1 of 3: mevalonate kinase (EC 2.7.1.36). Genes: A0A0P1BER1
  (R)-mevalonate + ATP = (R)-5-phosphomevalonate + ADP + H(+) [RHEA:17065]
Step 3 of 3: diphosphomevalonate decarboxylase (EC 4.1.1.33). Genes: A0A0P1BK58
  (R)-5-diphosphomevalonate + ATP = isopentenyl diphosphate + ADP + CO2 + phosphate [RHEA:23732]

Not placed at a step:
Other members. Genes: A0A0P1BNI2
